A KEGG organism pathway
Organism: Flavobacterium gilvum (Prokaryotes > Bacteria > Bacteroidota > Flavobacterium)
Derived from the reference map by orthology, which does not show that the pathway is active here.

## Reaction sequence 1
Step 1: L-Ornithine <=> L-Glutamate 5-semialdehyde. L-Ornithine + 2-Oxoglutarate <=> L-Glutamate 5-semialdehyde + L-Glutamate (R00667, EC 2.6.1.13). Catalysed by ornithine--oxo-acid transaminase: EM308_10395.
Step 2: L-Glutamate 5-semialdehyde <=> (S)-1-Pyrroline-5-carboxylate. L-Glutamate 5-semialdehyde <=> (S)-1-Pyrroline-5-carboxylate + H2O (R03314). Non-enzymatic.
Step 3: (S)-1-Pyrroline-5-carboxylate <=> L-Proline. L-Proline + NAD+ <=> (S)-1-Pyrroline-5-carboxylate + NADH + H+ (R01248, EC 1.5.1.2). Catalysed by pyrroline-5-carboxylate reductase: EM308_04690. Alternatively: L-Proline + NADP+ <=> (S)-1-Pyrroline-5-carboxylate + NADPH + H+ (R01251, EC 1.5.1.2). Catalysed by pyrroline-5-carboxylate reductase: EM308_04690.
Step 4: L-Proline => (S)-1-Pyrroline-5-carboxylate. L-Proline + Quinone <=> (S)-1-Pyrroline-5-carboxylate + Hydroquinone (R01253, EC 1.5.5.2). Catalysed by proline dehydrogenase: EM308_11565.

## Reaction sequence 2
Step 1: L-Glutamate => L-Glutamyl 5-phosphate. ATP + L-Glutamate <=> ADP + L-Glutamyl 5-phosphate (R00239, EC 2.7.2.11). Catalysed by glutamate 5-kinase: EM308_14725.
Step 2: L-Glutamyl 5-phosphate => L-Glutamate 5-semialdehyde. L-Glutamate 5-semialdehyde + Orthophosphate + NADP+ <=> L-Glutamyl 5-phosphate + NADPH + H+ (R03313, EC 1.2.1.41). Catalysed by glutamate-5-semialdehyde dehydrogenase: EM308_14720.
Step 3: L-Glutamate 5-semialdehyde <=> (S)-1-Pyrroline-5-carboxylate. L-Glutamate 5-semialdehyde <=> (S)-1-Pyrroline-5-carboxylate + H2O (R03314). Non-enzymatic.
Step 4: (S)-1-Pyrroline-5-carboxylate <=> L-Proline. Reaction R01251 (EM308_04690), as in step 3 of reaction sequence 1.

## Reaction sequence 3 (genes listed for only part of it)
Step 1: L-Arginine => Agmatine. L-Arginine <=> Agmatine + CO2 (R00566, EC 4.1.1.19). Catalysed by arginine decarboxylase: EM308_11550.
Step 2: Agmatine => Putrescine. Reaction R01157. No gene is listed for this step.
Step 3: New starting compound: S-Adenosyl-L-methionine => S-Adenosylmethioninamine. Reaction R00178. No gene is listed for this step.
Step 4: S-Adenosylmethioninamine + Putrescine => Spermidine. S-Adenosylmethioninamine + Putrescine <=> 5'-Methylthioadenosine + Spermidine (R01920, EC 2.5.1.16). Catalysed by spermidine synthase: EM308_12255.

## Further reactions
- N4-Acetylaminobutanal => 4-Acetamidobutanoate. N4-Acetylaminobutanal + NAD+ + H2O <=> 4-Acetamidobutanoate + NADH + H+ (R05050, EC 1.2.1.3). Catalysed by aldehyde dehydrogenase (NAD+): EM308_13980.
- L-Glutamate 5-semialdehyde => L-Glutamate. L-Glutamate 5-semialdehyde + NADP+ + H2O <=> L-Glutamate + NADPH + H+ (R13148, EC 1.2.1.88). Catalysed by 1-pyrroline-5-carboxylate dehydrogenase: EM308_06805.
- Agmatine => N-Carbamoylputrescine. Agmatine + H2O <=> N-Carbamoylputrescine + Ammonia (R01416, EC 3.5.3.12). Catalysed by agmatine deiminase: EM308_14835.
- N-Carbamoylputrescine => Putrescine. N-Carbamoylputrescine + H2O <=> Putrescine + CO2 + Ammonia (R01152, EC 3.5.1.53). Catalysed by N-carbamoylputrescine amidase: EM308_14830.
- 4-Aminobutyraldehyde => 4-Aminobutanoate. 4-Aminobutyraldehyde + NADP+ + H2O <=> 4-Aminobutanoate + NADPH + H+ (R01986, EC 1.2.1.3). Catalysed by aldehyde dehydrogenase (NAD+): EM308_13980.
- 4-Aminobutyraldehyde => 4-Aminobutanoate. 4-Aminobutyraldehyde + NAD+ + H2O <=> 4-Aminobutanoate + NADH + H+ (R02549, EC 1.2.1.3). Catalysed by aldehyde dehydrogenase (NAD+): EM308_13980.
- Putrescine => N-Acetylputrescine. Acetyl-CoA + Putrescine <=> CoA + N-Acetylputrescine (R01154, EC 2.3.1.57). Catalysed by diamine N-acetyltransferase: EM308_08160.
- L-Glutamate 5-semialdehyde => L-Glutamate. L-Glutamate 5-semialdehyde + NAD+ + H2O <=> L-Glutamate + NADH + H+ (R00245, EC 1.2.1.88). Catalysed by 1-pyrroline-5-carboxylate dehydrogenase: EM308_06805.
- (S)-1-Pyrroline-5-carboxylate => L-Glutamate. (S)-1-Pyrroline-5-carboxylate + NAD+ + 2 H2O <=> L-Glutamate + NADH + H+ (R00707, EC 1.2.1.88). Catalysed by 1-pyrroline-5-carboxylate dehydrogenase: EM308_06805.
- L-1-Pyrroline-3-hydroxy-5-carboxylate => Hydroxyproline. Hydroxyproline + NAD+ <=> L-1-Pyrroline-3-hydroxy-5-carboxylate + NADH + H+ (R03291, EC 1.5.1.2). Catalysed by pyrroline-5-carboxylate reductase: EM308_04690.
- L-1-Pyrroline-3-hydroxy-5-carboxylate => Hydroxyproline. Hydroxyproline + NADP+ <=> L-1-Pyrroline-3-hydroxy-5-carboxylate + NADPH + H+ (R03293, EC 1.5.1.2). Catalysed by pyrroline-5-carboxylate reductase: EM308_04690.
- L-4-Hydroxyglutamate semialdehyde => L-erythro-4-Hydroxyglutamate. L-erythro-4-Hydroxyglutamate + NADH + H+ <=> L-4-Hydroxyglutamate semialdehyde + NAD+ + H2O (R05051, EC 1.2.1.88). Catalysed by 1-pyrroline-5-carboxylate dehydrogenase: EM308_06805.
- L-erythro-4-Hydroxyglutamate => (4R)-4-Hydroxy-2-oxoglutarate. L-erythro-4-Hydroxyglutamate + 2-Oxoglutarate <=> (4R)-4-Hydroxy-2-oxoglutarate + L-Glutamate (R05052, EC 2.6.1.1). Catalysed by aspartate aminotransferase: EM308_06790, EM308_08810.
- L-1-Pyrroline-3-hydroxy-5-carboxylate => L-erythro-4-Hydroxyglutamate. L-1-Pyrroline-3-hydroxy-5-carboxylate + NAD+ + 2 H2O <=> L-erythro-4-Hydroxyglutamate + NADH + H+ (R04444, EC 1.2.1.88). Catalysed by 1-pyrroline-5-carboxylate dehydrogenase: EM308_06805.
- L-1-Pyrroline-3-hydroxy-5-carboxylate => L-erythro-4-Hydroxyglutamate. L-1-Pyrroline-3-hydroxy-5-carboxylate + NADP+ + 2 H2O <=> L-erythro-4-Hydroxyglutamate + NADPH + H+ (R04445, EC 1.2.1.88). Catalysed by 1-pyrroline-5-carboxylate dehydrogenase: EM308_06805.

This pathway is Arginine and proline metabolism - Flavobacterium gilvum.
KEGG pathway fgl00330
Class: Metabolism > Amino acid metabolism

## Modules complete in this genome
- Proline biosynthesis, glutamate => proline (M00015)
- Proline degradation, proline => glutamate (M00970)
- Proline metabolism (M00972)
